Organism: Oropetium thomaeum
Source: MapMan bin assignment (PLAZA 5.0)

Genes assigned to this bin (1):
- Ot_Chr3_g11634

MapMan bin: Photosynthesis > photophosphorylation > ATP synthase complex > assembly > assembly factor (CGL160)
Identifier: 1.1.9.3.1
Parent bin: Photosynthesis > photophosphorylation > ATP synthase complex > assembly
